Organism: Talaromyces amestolkiae. Proteins placed by automatic annotation (unreviewed entries).

Sub-pathway: dehydro-D-arabinono-1,4-lactone from D-arabinose
Step 2 of 2: D-arabinono-1,4-lactone oxidase (EC 1.1.3.37). Genes: BHQ10_003906 (A0A364KWG9)
  D-arabinono-1,4-lactone + O2 = dehydro-D-arabinono-1,4-lactone + H2O2 + H(+) [RHEA:23756]

Pathway: D-erythroascorbate biosynthesis (cofactor biosynthesis) in Talaromyces amestolkiae.
